One subsystem of ecModel (Yeast-Species-GEMs, ec_Saccharomyces_cerevisiae_GEM), a genome-scale metabolic model of Saccharomyces cerevisiae S288C: 51 reactions and 22 genes.

1. D-sorbitol dehydrogenase (D-fructose producing) (arm)
   D-glucitol + NAD → pmet_r_0323  (cytoplasm)
   Genes: SOR2 or SOR1 or XYL2

2. D-sorbitol dehydrogenase (D-fructose producing) (No1)
   pmet_r_0323 + 4.9692e-07 prot_Q07786 → D-fructose + H+ + NADH  (cytoplasm)
   Genes: SOR2

3. hexokinase (D-fructose:ATP) (arm)
   ATP + D-fructose → pmet_r_0533  (cytoplasm)
   Genes: HXK1 or HXK2 or NGK1

4. hexokinase (D-fructose:ATP) (No1)
   pmet_r_0533 + 4.4587e-06 prot_P04806 → ADP + D-fructose 6-phosphate + H+  (cytoplasm)
   Genes: HXK1

5. 6-phosphofructo-2-kinase (arm)
   ATP + D-fructose 6-phosphate → pmet_r_0090  (cytoplasm)
   Genes: PFK26 or PFK27

6. 6-phosphofructo-2-kinase (No1)
   pmet_r_0090 + 0.0019841 prot_P40433 → ADP + beta-D-fructose 2,6-bisphosphate + H+  (cytoplasm)
   Genes: PFK26

7. fructose-2,6-bisphosphate 2-phosphatase (arm)
   beta-D-fructose 2,6-bisphosphate + H2O → pmet_r_0448  (cytoplasm)
   Genes: YLR345W or FBP26

8. fructose-2,6-bisphosphate 2-phosphatase (No1)
   pmet_r_0448 + 2.1368e-05 prot_Q06137 → D-fructose 6-phosphate + phosphate  (cytoplasm)
   Genes: YLR345W

9. phosphofructokinase (arm)
   ATP + D-fructose 6-phosphate → pmet_r_0886  (cytoplasm)
   Genes: PFK1 or PFK2

10. phosphofructokinase (No1)
   pmet_r_0886 + 7.7809e-07 prot_P16861 → ADP + D-fructose 1,6-bisphosphate + H+  (cytoplasm)
   Genes: PFK1

11. fructose-bisphosphatase (No1)
   D-fructose 1,6-bisphosphate + H2O + 5.6689e-05 prot_P09201 → D-fructose 6-phosphate + phosphate  (cytoplasm)
   Genes: FBP1

12. mannose-6-phosphate isomerase (reversible) (No1)
   D-fructose 6-phosphate + 1.9701e-06 prot_P29952 → D-mannose 6-phosphate  (cytoplasm)
   Genes: PMI40

13. mannose-6-phosphate isomerase (No1)
   D-mannose 6-phosphate + 1.3889e-05 prot_P29952 → D-fructose 6-phosphate  (cytoplasm)
   Genes: PMI40

14. phosphomannomutase (reversible) (No1)
   D-mannose 6-phosphate + 0.0003367 prot_P07283 → D-mannose 1-phosphate  (cytoplasm)
   Genes: SEC53

15. mannose-1-phosphate guanylyltransferase (No1)
   D-mannose 1-phosphate + GTP + H+ + 1.418e-06 prot_P41940 → diphosphate + GDP-alpha-D-mannose  (cytoplasm)
   Genes: PSA1

16. phosphomannomutase (No1)
   D-mannose 1-phosphate + 6.3131e-05 prot_P07283 → D-mannose 6-phosphate  (cytoplasm)
   Genes: SEC53

17. fructose-bisphosphate aldolase (No1)
   D-fructose 1,6-bisphosphate + 4.3066e-06 prot_P14540 → dihydroxyacetone phosphate + glyceraldehyde 3-phosphate  (cytoplasm)
   Genes: FBA1

18. triose-phosphate isomerase (No1)
   dihydroxyacetone phosphate + 5.5556e-07 prot_P00942 → glyceraldehyde 3-phosphate  (cytoplasm)
   Genes: TPI1

19. fructose-bisphosphate aldolase (reversible) (No1)
   dihydroxyacetone phosphate + glyceraldehyde 3-phosphate + 0.13889 prot_P14540 → D-fructose 1,6-bisphosphate  (cytoplasm)
   Genes: FBA1

20. triose-phosphate isomerase (reversible) (No1)
   glyceraldehyde 3-phosphate + 1.6633e-08 prot_P00942 → dihydroxyacetone phosphate  (cytoplasm)
   Genes: TPI1

21. D-fructose 1-phosphate D-glyceraldehyde-3-phosphate-lyase (reversible) (No1)
   D-glyceraldehyde + dihydroxyacetone phosphate + 0.13889 prot_P14540 → D-fructose 1-phosphate  (cytoplasm)
   Genes: FBA1

22. D-fructose 1-phosphate D-glyceraldehyde-3-phosphate-lyase (No1)
   D-fructose 1-phosphate + 4.5687e-05 prot_P14540 → D-glyceraldehyde + dihydroxyacetone phosphate  (cytoplasm)
   Genes: FBA1

23. sedoheptulose 1,7-bisphosphate D-glyceraldehyde-3-phosphate-lyase (reversible) (No1)
   D-erythrose 4-phosphate + dihydroxyacetone phosphate + 0.13889 prot_P14540 → sedoheptulose 1,7-bisphosphate  (cytoplasm)
   Genes: FBA1

24. sedoheptulose 1,7-bisphosphate D-glyceraldehyde-3-phosphate-lyase (No1)
   sedoheptulose 1,7-bisphosphate + 0.092593 prot_P14540 → D-erythrose 4-phosphate + dihydroxyacetone phosphate  (cytoplasm)
   Genes: FBA1

25. phosphofructokinase (No2)
   pmet_r_0886 + 7.7809e-07 prot_P16862 → ADP + D-fructose 1,6-bisphosphate + H+  (cytoplasm)
   Genes: PFK2

26. fructose-2,6-bisphosphate 2-phosphatase (No2)
   pmet_r_0448 + 0.0027778 prot_P32604 → D-fructose 6-phosphate + phosphate  (cytoplasm)
   Genes: FBP26

27. 6-phosphofructo-2-kinase (No2)
   pmet_r_0090 + 0.0019841 prot_Q12471 → ADP + beta-D-fructose 2,6-bisphosphate + H+  (cytoplasm)
   Genes: PFK27

28. hexokinase (D-fructose:ATP) (No2)
   pmet_r_0533 + 4.4587e-06 prot_P04807 → ADP + D-fructose 6-phosphate + H+  (cytoplasm)
   Genes: HXK2

29. hexokinase (D-fructose:ATP) (No3)
   pmet_r_0533 + 4.4587e-06 prot_Q06204 → ADP + D-fructose 6-phosphate + H+  (cytoplasm)
   Genes: NGK1

30. D-sorbitol dehydrogenase (D-fructose producing) (No2)
   pmet_r_0323 + 4.9692e-07 prot_P35497 → D-fructose + H+ + NADH  (cytoplasm)
   Genes: SOR1

31. D-sorbitol dehydrogenase (D-fructose producing) (No3)
   pmet_r_0323 + 1.5873e-05 prot_Q07993 → D-fructose + H+ + NADH  (cytoplasm)
   Genes: XYL2

32. dihydroxyacetone kinase (arm)
   ATP + glycerone → pmet_r_0354  (cytoplasm)
   Genes: DAK2 or DAK1

33. dihydroxyacetone kinase (No1)
   pmet_r_0354 + 1.1564e-05 prot_P43550 → ADP + dihydroxyacetone phosphate + H+  (cytoplasm)
   Genes: DAK2

34. dihydroxyacetone kinase (No2)
   pmet_r_0354 + 1.1564e-05 prot_P54838 → ADP + dihydroxyacetone phosphate + H+  (cytoplasm)
   Genes: DAK1

35. hexokinase (D-glucose:ATP) (arm)
   ATP + D-glucose → pmet_r_0534  (cytoplasm)
   Genes: GLK1 or EMI2 or HXK1 or HXK2 or NGK1

36. hexokinase (D-glucose:ATP) (No1)
   pmet_r_0534 + 1.8618e-07 prot_P17709 → ADP + D-glucose 6-phosphate + H+  (cytoplasm)
   Genes: GLK1

37. hexokinase (D-glucose:ATP) (No2)
   pmet_r_0534 + 1.8618e-07 prot_Q04409 → ADP + D-glucose 6-phosphate + H+  (cytoplasm)
   Genes: EMI2

38. hexokinase (D-glucose:ATP) (No3)
   0.00016633 prot_P04806 + pmet_r_0534 → ADP + D-glucose 6-phosphate + H+  (cytoplasm)
   Genes: HXK1

39. hexokinase (D-glucose:ATP) (No4)
   0.00016633 prot_P04807 + pmet_r_0534 → ADP + D-glucose 6-phosphate + H+  (cytoplasm)
   Genes: HXK2

40. hexokinase (D-glucose:ATP) (No5)
   0.00016633 prot_Q06204 + pmet_r_0534 → ADP + D-glucose 6-phosphate + H+  (cytoplasm)
   Genes: NGK1

41. hexokinase (D-mannose:ATP) (arm)
   ATP + D-mannose → pmet_r_0535  (cytoplasm)
   Genes: HXK1 or HXK2 or NGK1

42. hexokinase (D-mannose:ATP) (No1)
   4.4587e-06 prot_P04806 + pmet_r_0535 → ADP + D-mannose 6-phosphate + H+  (cytoplasm)
   Genes: HXK1

43. hexokinase (D-mannose:ATP) (No2)
   4.4587e-06 prot_P04807 + pmet_r_0535 → ADP + D-mannose 6-phosphate + H+  (cytoplasm)
   Genes: HXK2

44. hexokinase (D-mannose:ATP) (No3)
   4.4587e-06 prot_Q06204 + pmet_r_0535 → ADP + D-mannose 6-phosphate + H+  (cytoplasm)
   Genes: NGK1

45. L-sorbitol dehydrogenase (L-sorbose-producing) (arm)
   L-glucitol + NAD → pmet_r_0691  (cytoplasm)
   Genes: SOR2 or SOR1 or XYL2

46. L-sorbitol dehydrogenase (L-sorbose-producing) (No1)
   4.9692e-07 prot_Q07786 + pmet_r_0691 → H+ + L-sorbose + NADH  (cytoplasm)
   Genes: SOR2

47. L-sorbitol dehydrogenase (L-sorbose-producing) (No2)
   4.9692e-07 prot_P35497 + pmet_r_0691 → H+ + L-sorbose + NADH  (cytoplasm)
   Genes: SOR1

48. L-sorbitol dehydrogenase (L-sorbose-producing) (No3)
   1.5873e-05 prot_Q07993 + pmet_r_0691 → H+ + L-sorbose + NADH  (cytoplasm)
   Genes: XYL2

49. phosphofructokinase (s7p) (arm)
   ATP + sedoheptulose 7-phosphate → pmet_r_0887  (cytoplasm)
   Genes: PFK1 or PFK2

50. phosphofructokinase (s7p) (No1)
   7.7809e-07 prot_P16861 + pmet_r_0887 → ADP + H+ + sedoheptulose 1,7-bisphosphate  (cytoplasm)
   Genes: PFK1

51. phosphofructokinase (s7p) (No2)
   7.7809e-07 prot_P16862 + pmet_r_0887 → ADP + H+ + sedoheptulose 1,7-bisphosphate  (cytoplasm)
   Genes: PFK2

Genes: PFK26, PFK27, FBA1, SOR2, SOR1, XYL2, DAK2, DAK1, YLR345W, FBP26, FBP1, HXK1, HXK2, NGK1, GLK1, EMI2, PSA1, PMI40, PFK1, PFK2, SEC53, TPI1

Subsystem: Fructose and mannose metabolism